Organism: Cryobacterium psychrophilum. Proteins placed by automatic annotation (unreviewed entries).

Sub-pathway: 2-hydroxy-3-oxobutyl phosphate from D-ribulose 5-phosphate
Step 1 of 1: 3,4-dihydroxy-2-butanone-4-phosphate synthase (EC 4.1.99.12); GTP cyclohydrolase II (EC 3.5.4.25). Genes: ribA (E3T53_12360, A0A4Y8KKG4)
  D-ribulose 5-phosphate = (2S)-2-hydroxy-3-oxobutyl phosphate + formate + H(+) [RHEA:18457]
  GTP + 4 H2O = 2,5-diamino-6-hydroxy-4-(5-phosphoribosylamino)-pyrimidine + formate + 2 phosphate + 3 H(+) [RHEA:23704]

Sub-pathway: 5-amino-6-(D-ribitylamino)uracil from GTP
Step 2 of 4: diaminohydroxyphosphoribosylaminopyrimidine deaminase (EC 3.5.4.26); 5-amino-6-(5-phosphoribosylamino)uracil reductase (EC 1.1.1.193). Genes: ribD (E3T53_12370, A0A4Y8KLG5)
  2,5-diamino-6-hydroxy-4-(5-phosphoribosylamino)-pyrimidine + H2O + H(+) = 5-amino-6-(5-phospho-D-ribosylamino)uracil + NH4(+) [RHEA:21868]
  5-amino-6-(5-phospho-D-ribitylamino)uracil + NADP(+) = 5-amino-6-(5-phospho-D-ribosylamino)uracil + NADPH + H(+) [RHEA:17845]

Sub-pathway: riboflavin from 2-hydroxy-3-oxobutyl phosphate and 5-amino-6-(D-ribitylamino)uracil
Step 1 of 2: 6,7-dimethyl-8-ribityllumazine synthase (EC 2.5.1.78). Genes: ribH (E3T53_12355, A0A4Y8KMV1)
  (2S)-2-hydroxy-3-oxobutyl phosphate + 5-amino-6-(D-ribitylamino)uracil = 6,7-dimethyl-8-(1-D-ribityl)lumazine + phosphate + 2 H2O + H(+) [RHEA:26152]

Pathway: riboflavin biosynthesis (cofactor biosynthesis) in Cryobacterium psychrophilum.
